UMP biosynthesis via salvage pathway in Serratia oryzae

Class: Pyrimidine metabolism. Proteins placed by automatic annotation (unreviewed entries).

Sub-pathway: UMP from uridine
Step 1 of 1: uridine/cytidine kinase (EC 2.7.1.48). Genes: udk (BMI79_05815, A0A1S8CPZ8)
  uridine + ATP = UMP + ADP + H(+) [RHEA:16825]
  cytidine + ATP = CMP + ADP + H(+) [RHEA:24674]

Sub-pathway: uracil from uridine (phosphorylase route)
Step 1 of 1: uridine phosphorylase (EC 2.4.2.3); pyrimidine-nucleoside phosphorylase (EC 2.4.2.2). Genes: BMI79_18035 (A0A1S8CFF4)
  uridine + phosphate = alpha-D-ribose 1-phosphate + uracil [RHEA:24388]

Sub-pathway: UMP from uracil
Step 1 of 1: uracil phosphoribosyltransferase (EC 2.4.2.9). Genes: upp (BMI79_13980, A0A1S8CIJ8)
  UMP + diphosphate = 5-phospho-alpha-D-ribose 1-diphosphate + uracil [RHEA:13017]
